EMBL GEMs Citreicella marina DSM 26424: Polyprenyl Metabolism
Organism: Citreicella marina DSM 26424
3 reactions and 2 genes.
The model file names no subsystems; reactions are grouped by the subsystem or pathway that their identifiers have in BiGG, VMH, KEGG or MetaCyc, so a group may be only a fragment of its pathway.

1. Decaprenyl synthase, EC 2.5.1.91
   Farnesyl diphosphate + 7 Isopentenyl diphosphate => 7 Diphosphate + All trans Decaprenyl diphosphate  (cytosol)
   Genes: VK682_RS16770 [WP_089848692_1]

2. Undecaprenyl-diphosphate synthase
   Isopentenyl diphosphate + All trans Decaprenyl diphosphate => Diphosphate + Undecaprenyl diphosphate  (cytosol)
   Genes: VK682_RS16770 [WP_089848692_1]

3. 2C-methyl-D-erythritol 2,4 cyclodiphosphate dehydratase
   2-C-methyl-D-erythritol 2,4-cyclodiphosphate + H+ => 1-hydroxy-2-methyl-2-(E)-butenyl 4-diphosphate + H2O  (cytosol)
   Genes: ispG [WP_089849988_1]

Genes: VK682_RS16770, ispG